Valine, leucine and isoleucine degradation in Yersinia intermedia
Subsystem of 631.40 (emmamglass/ProbioticsAndWomensHealth), a genome-scale metabolic model of Yersinia intermedia. It holds 16 reactions and 12 genes.
The model file names no subsystems; reactions are grouped by the subsystem or pathway that their identifiers have in BiGG, VMH, KEGG or MetaCyc, so a group may be only a fragment of its pathway.
Identifiers like yin:CH53_2071 are KEGG genes, often of other species, which seem to stand in for this genome's matching genes.

1. (2S,3S)-3-hydroxy-2-methylbutanoyl-CoA:NAD+ oxidoreductase (rxn35545_c), EC 1.1.1.178, 1.1.1.35
   2-methyl-3-hydroxy-butyryl-CoA + NAD ⇌ 2-Methylacetoacetyl-CoA + NADH + H+  (cytosol)
   Genes: yin:CH53_2071 or yin:CH53_438

2. Acetyl-Coa C-Acyltransferase (rxn33120_c), EC 2.3.1.16, 2.3.1.9
   CoA + 2-Methylacetoacetyl-CoA ⇌ Acetyl-CoA + Propionyl-CoA  (cytosol)
   Genes: yin:CH53_2070 or yin:CH53_439

3. Methylmalonate-Semialdehyde Dehydrogenase (Acylating) (rxn35548_c), EC 1.2.1.27
   NAD + CoA + (2S)-2-methyl-3-oxopropanoate ⇌ NADH + CO2 + Propionyl-CoA  (cytosol)
   Genes: yin:CH53_1598

4. (S)-3-Hydroxyisobutyryl-CoA hydro-lyase (rxn02949_c), EC 4.2.1.17
   Methacrylyl-CoA + H2O ⇌ (S)-3-Hydroxyisobutyryl-CoA  (cytosol)
   Genes: yin:CH53_2071 or dex:HWD60_13890 or yin:CH53_438

5. 3-Hydroxy-2-methylpropanoate:NAD+ oxidoreductase (rxn35544_c), EC 1.1.1.31, 1.1.1.35
   (2R)-3-hydroxy-2-methylpropanoate + NAD ⇌ (2S)-2-methyl-3-oxopropanoate + NADH + H+  (cytosol)
   Genes: yin:CH53_2071 or rue:DT065_15380 or yin:CH53_438 or now:GBF35_33965

6. Unsaturated Acyl-Coa Hydratase (rxn37861_c), EC 4.2.1.17
   2-methyl-3-hydroxy-butyryl-CoA ⇌ Tiglyl-CoA + H2O  (cytosol)
   Genes: yin:CH53_2071 or dex:HWD60_13890 or yin:CH53_438

7. (R)-Methylmalonyl-Coa Coa-Carbonylmutase (rxn20202_c), EC 5.4.99.2
   L-methylmalonyl-CoA ⇌ Succinyl-CoA  (cytosol)
   Genes: yin:CH53_4252

8. Isovaleryl-Coa Dehydrogenase (rxn27956_c), EC 1.3.8.4, 1.3.99.10, 1.3.99.3
   Isovaleryl-CoA + FAD ⇌ FADH2 + Dimethylacryloyl-CoA  (cytosol)
   Genes: rey:O5Y_28460

9. Enoyl-Coa Hydratase, 3-Hydroxyisovaleryl-Coa Forming (rxn35541_c), EC 4.2.1.17
   Dimethylacryloyl-CoA + H2O ⇌ 3-Hydroxyisovaleryl-CoA  (cytosol)
   Genes: yin:CH53_2071 or dex:HWD60_13890 or yin:CH53_438

10. Valine Transaminase (rxn38055_c), EC 2.6.1.42, 2.6.1.6
   2-Oxoglutarate + L-Valine ⇌ L-Glutamate + 3-Methyl-2-oxobutanoate  (cytosol)
   Genes: yin:CH53_1952

11. Isoleucine Transaminase (rxn38053_c), EC 2.6.1.42
   L-Isoleucine + 2-Oxoglutarate ⇌ L-Glutamate + 3MOP  (cytosol)
   Genes: yin:CH53_1952

12. BRANCHED-CHAINAMINOTRANSFERLEU-RXN (rxn38054_c), EC 2.6.1.42, 2.6.1.6, 2.6.1.67
   L-Leucine + 2-Oxoglutarate ⇌ L-Glutamate + 4MOP  (cytosol)
   Genes: yin:CH53_1952

13. 3-methyl-2-oxobutanoate dehydrogenase, 4-Methyl-2-oxopentanoate transforming (rxn35554_c), EC 1.2.4.4
   4MOP + TPP + H+ ⇌ 3-Methyl-1-hydroxybutyl-TPP + CO2  (cytosol)
   Genes: sta:STHERM_c19760

14. 3-methyl-2-oxobutanoate dehydrogenase, 3-Methyl-2-oxopentanoate transforming (rxn35553_c), EC 1.2.4.4
   TPP + H+ + 3MOP ⇌ 2-Methyl-1-hydroxybutyl-TPP + CO2  (cytosol)
   Genes: sta:STHERM_c19760

15. 3-methyl-2-oxobutanoate dehydrogenase (rxn35549_c), EC 1.2.4.4
   TPP + H+ + 3-Methyl-2-oxobutanoate ⇌ CO2 + 2-Methyl-1-hydroxypropyl-TPP  (cytosol)
   Genes: sta:STHERM_c19760

16. 3-methyl-2-oxobutanoate dehydrogenase, 2-Methyl-1-hydroxypropyl-ThPP transforming (rxn35551_c), EC 1.2.4.4
   2-Methyl-1-hydroxypropyl-TPP + Lipoamide ⇌ TPP + S-(2-Methylpropionyl)-dihydrolipoamide  (cytosol)
   Genes: sta:STHERM_c19760